Peptidoglycan biosynthesis in Microvirga subterranea

Class: Cell wall biogenesis. Proteins placed by automatic annotation (unreviewed entries).

Member: D-alanine--D-alanine ligase (EC 6.3.2.4). Genes: ddl (DES45_103508, A0A370HNU3), ddl (DES45_10273, A0A370HQ56)
  2 D-alanine + ATP = D-alanyl-D-alanine + ADP + phosphate + H(+) [RHEA:11224]
Member: UDP-N-acetylmuramate dehydrogenase (EC 1.3.1.98). Genes: murB (DES45_10272, A0A370HQW4)
  UDP-N-acetyl-alpha-D-muramate + NADP(+) = UDP-N-acetyl-3-O-(1-carboxyvinyl)-alpha-D-glucosamine + NADPH + H(+) [RHEA:12248]
Member: glutamate racemase (EC 5.1.1.3). Genes: murI (DES45_102293, A0A370HRI9)
  L-glutamate = D-glutamate [RHEA:12813]
Member: UDP-N-acetylmuramoyl-L-alanine--D-glutamate ligase (EC 6.3.2.9). Genes: murD (DES45_10268, A0A370HRV7)
  UDP-N-acetyl-alpha-D-muramoyl-L-alanine + D-glutamate + ATP = UDP-N-acetyl-alpha-D-muramoyl-L-alanyl-D-glutamate + ADP + phosphate + H(+) [RHEA:16429]
Member: UDP-N-acetylglucosamine 1-carboxyvinyltransferase (EC 2.5.1.7). Genes: murA (DES45_106116, A0A370HI03)
  phosphoenolpyruvate + UDP-N-acetyl-alpha-D-glucosamine = UDP-N-acetyl-3-O-(1-carboxyvinyl)-alpha-D-glucosamine + phosphate [RHEA:18681]
Member: UDP-N-acetylmuramate--L-alanine ligase (EC 6.3.2.8). Genes: murC (DES45_10271, A0A370HUT2)
  UDP-N-acetyl-alpha-D-muramate + L-alanine + ATP = UDP-N-acetyl-alpha-D-muramoyl-L-alanine + ADP + phosphate + H(+) [RHEA:23372]
Member: UDP-N-acetylmuramoyl-L-alanyl-D-glutamate--2,6-diaminopimelate ligase (EC 6.3.2.13). Genes: murE (DES45_10265, A0A370HQ80)
  UDP-N-acetyl-alpha-D-muramoyl-L-alanyl-D-glutamate + meso-2,6-diaminopimelate + ATP = UDP-N-acetyl-alpha-D-muramoyl-L-alanyl-gamma-D-glutamyl-meso-2,6-diaminopimelate + ADP + phosphate + H(+) [RHEA:23676]
Member: peptidoglycan glycosyltransferase (EC 2.4.99.28). Genes: DES45_11648 (A0A370H717), DES45_11519 (A0A370H761), DES45_10677 (A0A370HIJ7), DES45_105207 (A0A370HP59), DES45_102563 (A0A370HRN4), mtgA (DES45_10183, A0A370HTH7), DES45_101379 (A0A370HUC3), DES45_101142 (A0A370HY46)
  [GlcNAc-(1->4)-Mur2Ac(oyl-L-Ala-gamma-D-Glu-L-Lys-D-Ala-D-Ala)](n)-di-trans,octa-cis-undecaprenyl diphosphate + beta-D-GlcNAc-(1->4)-Mur2Ac(oyl-L-Ala-gamma-D-Glu-L-Lys-D-Ala-D-Ala)-di-trans,octa-cis-undecaprenyl diphosphate = [GlcNAc-(1->4)-Mur2Ac(oyl-L-Ala-gamma-D-Glu-L-Lys-D-Ala-D-Ala)](n+1)-di-trans,octa-cis-undecaprenyl diphosphate + di-trans,octa-cis-undecaprenyl diphosphate + H(+) [RHEA:23708]
Member: UDP-N-acetylmuramoyl-tripeptide--D-alanyl-D-alanine ligase (EC 6.3.2.10). Genes: murF (DES45_10266, A0A370HQ49)
  D-alanyl-D-alanine + UDP-N-acetyl-alpha-D-muramoyl-L-alanyl-gamma-D-glutamyl-meso-2,6-diaminopimelate + ATP = UDP-N-acetyl-alpha-D-muramoyl-L-alanyl-gamma-D-glutamyl-meso-2,6-diaminopimeloyl-D-alanyl-D-alanine + ADP + phosphate + H(+) [RHEA:28374]
Member: phospho-N-acetylmuramoyl-pentapeptide-transferase (EC 2.7.8.13). Genes: mraY (DES45_10267, A0A370HQX1)
  UDP-N-acetyl-alpha-D-muramoyl-L-alanyl-gamma-D-glutamyl-meso-2,6-diaminopimeloyl-D-alanyl-D-alanine + di-trans,octa-cis-undecaprenyl phosphate = di-trans,octa-cis-undecaprenyl diphospho-N-acetyl-alpha-D-muramoyl-L-alanyl-D-glutamyl-meso-2,6-diaminopimeloyl-D-alanyl-D-alanine + UMP [RHEA:28386]
Member: undecaprenyldiphospho-muramoylpentapeptide beta-N-acetylglucosaminyltransferase (EC 2.4.1.227). Genes: murG (DES45_10270, A0A370HQ72)
  di-trans,octa-cis-undecaprenyl diphospho-N-acetyl-alpha-D-muramoyl-L-alanyl-D-glutamyl-meso-2,6-diaminopimeloyl-D-alanyl-D-alanine + UDP-N-acetyl-alpha-D-glucosamine = di-trans,octa-cis-undecaprenyl diphospho-[N-acetyl-alpha-D-glucosaminyl-(1->4)]-N-acetyl-alpha-D-muramoyl-L-alanyl-D-glutamyl-meso-2,6-diaminopimeloyl-D-alanyl-D-alanine + UDP + H(+) [RHEA:31227]
Other members. Genes: DES45_11616 (A0A370H6Y5), DES45_11064 (A0A370HEJ2), DES45_108110 (A0A370HGJ1), DES45_106109 (A0A370HHW8), DES45_107169 (A0A370HHY4), DES45_106162 (A0A370HI24), DES45_10531 (A0A370HJH5), DES45_105306 (A0A370HJK5), DES45_105394 (A0A370HK28), DES45_106360 (A0A370HK29), murJ (DES45_105184, A0A370HKS9), DES45_104496 (A0A370HLU4), DES45_103297 (A0A370HNC0), DES45_10397 (A0A370HPF8), DES45_105389 (A0A370HPP0), DES45_102194 (A0A370HQI2), DES45_102471 (A0A370HRB8), DES45_10194 (A0A370HTK4), murJ (DES45_101447, A0A370HUI4), DES45_101358 (A0A370HVV3)
